A KEGG organism pathway
Organism: Rummeliibacillus stabekisii (Prokaryotes > Bacteria > Bacilli > Rummeliibacillus)
Genes are placed on KEGG's reference pathway by orthology. The organism may not use every step.
Only part of this genome's gene assignments is listed here.

Reactions
  1-Acyl-sn-glycerol 3-phosphate => Phosphatidate. Phosphatidate + CoA <=> 1-Acyl-sn-glycerol 3-phosphate + Acyl-CoA (R02241, EC 2.3.1.51). Catalysed by 1-acyl-sn-glycerol-3-phosphate acyltransferase: ATY39_03725.
  Glycerol => sn-Glycerol 3-phosphate. ATP + Glycerol <=> ADP + sn-Glycerol 3-phosphate (R00847, EC 2.7.1.30). Catalysed by glycerol kinase: glpK (ATY39_00640).
  Acyl phosphate + sn-Glycerol 3-phosphate => 1-Acyl-sn-glycerol 3-phosphate. Acyl phosphate + sn-Glycerol 3-phosphate <=> 1-Acyl-sn-glycerol 3-phosphate + Orthophosphate (R12241, EC 2.3.1.275). Catalysed by acyl phosphate:glycerol-3-phosphate acyltransferase: ATY39_05270, ATY39_05605.
  1,2-Diacyl-sn-glycerol => Phosphatidate. ATP + 1,2-Diacyl-sn-glycerol <=> ADP + Phosphatidate (R02240, EC 2.7.1.107). Catalysed by diacylglycerol kinase (ATP): ATY39_11890.
  1,2-Diacyl-sn-glycerol => 3-D-Glucosyl-1,2-diacylglycerol. UDP-glucose + 1,2-Diacyl-sn-glycerol <=> UDP + 3-D-Glucosyl-1,2-diacylglycerol (R02689, EC 2.4.1.315). Catalysed by processive 1,2-diacylglycerol beta-glucosyltransferase: ATY39_09410.
  3-D-Glucosyl-1,2-diacylglycerol => Diglucosyldiacylglycerol. 3-D-Glucosyl-1,2-diacylglycerol + UDP-glucose <=> Diglucosyldiacylglycerol + UDP (R04377, EC 2.4.1.315). Catalysed by processive 1,2-diacylglycerol beta-glucosyltransferase: ATY39_09410.
  Diglucosyldiacylglycerol => Glycerophosphoglycoglycerolipid. Phosphatidylglycerol + Diglucosyldiacylglycerol <=> 1,2-Diacyl-sn-glycerol + Glycerophosphoglycoglycerolipid (R05081, EC 2.7.8.20). Catalysed by lipoteichoic acid synthase: ATY39_04745.
  alpha-Kojibiosyldiacylglycerol => Glycerophosphoglycoglycerolipid. Phosphatidylglycerol + alpha-Kojibiosyldiacylglycerol <=> 1,2-Diacyl-sn-glycerol + Glycerophosphoglycoglycerolipid (R10849, EC 2.7.8.20). Catalysed by lipoteichoic acid synthase: ATY39_04745.
  D-Glyceraldehyde <=> D-Glycerate. D-Glyceraldehyde + NAD+ + H2O <=> D-Glycerate + NADH + H+ (R01752, EC 1.2.1.3). Catalysed by aldehyde dehydrogenase (NAD+): ATY39_00245, ATY39_00865, ATY39_01215, ATY39_01705, ATY39_05215.
  D-Glycerate => 2-Phospho-D-glycerate. D-Glycerate + ATP <=> 2-Phospho-D-glycerate + ADP (R08572, EC 2.7.1.165). Catalysed by glycerate 2-kinase: ATY39_00555.
  Acyl-[acyl-carrier protein] => Acyl phosphate. Acyl-[acyl-carrier protein] + Orthophosphate <=> Acyl phosphate + Acyl-carrier protein (R12240, EC 2.3.1.274). Catalysed by phosphate acyltransferase: ATY39_02455.

Name of this pathway: Glycerolipid metabolism - Rummeliibacillus stabekisii
KEGG pathway rst00561
Class: Metabolism > Lipid metabolism
